L-threonine biosynthesis in Haloactinopolyspora alba

Class: Amino-acid biosynthesis. Proteins placed by automatic annotation (unreviewed entries).

Sub-pathway: L-threonine from L-aspartate
Step 1 of 5: aspartate kinase (EC 2.7.2.4). Genes: CLV30_104209 (A0A2P8E786)
  L-aspartate + ATP = 4-phospho-L-aspartate + ADP [RHEA:23776]
Step 2 of 5: aspartate-semialdehyde dehydrogenase (EC 1.2.1.11). Genes: asd (CLV30_104210, A0A2P8E7A8)
  L-aspartate 4-semialdehyde + phosphate + NADP(+) = 4-phospho-L-aspartate + NADPH + H(+) [RHEA:24284]
Step 3 of 5: homoserine dehydrogenase (EC 1.1.1.3). Genes: CLV30_10282 (A0A2P8EB45)
  L-homoserine + NAD(+) = L-aspartate 4-semialdehyde + NADH + H(+) [RHEA:15757]
  L-homoserine + NADP(+) = L-aspartate 4-semialdehyde + NADPH + H(+) [RHEA:15761]
Step 4 of 5: homoserine kinase (EC 2.7.1.39). Genes: thrB (CLV30_10284, A0A2P8EB62)
  L-homoserine + ATP = O-phospho-L-homoserine + ADP + H(+) [RHEA:13985]
Step 5 of 5: threonine synthase (EC 4.2.3.1). Genes: CLV30_10283 (A0A2P8EB83)
  O-phospho-L-homoserine + H2O = L-threonine + phosphate [RHEA:10840]
